A KEGG organism pathway
Organism: Lysinibacillus sp. B2A1 (Prokaryotes > Bacteria > Bacilli > Lysinibacillus)
Genes are placed on KEGG's reference pathway by orthology. The organism may not use every step.

Reactions
  L-Aspartate => 4-Phospho-L-aspartate. ATP + L-Aspartate <=> ADP + 4-Phospho-L-aspartate (R00480, EC 2.7.2.4). Catalysed by aspartate kinase: C3943_10640, C3943_18620.
  Sulfate => Adenylyl sulfate. ATP + Sulfate <=> Diphosphate + Adenylyl sulfate (R00529, EC 2.7.7.4). Catalysed by sulfate adenylyltransferase: sat (C3943_21060).
  Pyruvate + L-Aspartate 4-semialdehyde => (2S,4S)-4-Hydroxy-2,3,4,5-tetrahydrodipicolinate. L-Aspartate 4-semialdehyde + Pyruvate <=> (2S,4S)-4-Hydroxy-2,3,4,5-tetrahydrodipicolinate + H2O (R10147, EC 4.3.3.7). Catalysed by 4-hydroxy-tetrahydrodipicolinate synthase: dapA (C3943_01385), C3943_06440.
  (2S,4S)-4-Hydroxy-2,3,4,5-tetrahydrodipicolinate => 2,3,4,5-Tetrahydrodipicolinate. 2,3,4,5-Tetrahydrodipicolinate + NAD+ + H2O <=> (2S,4S)-4-Hydroxy-2,3,4,5-tetrahydrodipicolinate + NADH + H+ (R04198, EC 1.17.1.8). Catalysed by 4-hydroxy-tetrahydrodipicolinate reductase: C3943_08660.
  (2S,4S)-4-Hydroxy-2,3,4,5-tetrahydrodipicolinate => 2,3,4,5-Tetrahydrodipicolinate. 2,3,4,5-Tetrahydrodipicolinate + NADP+ + H2O <=> (2S,4S)-4-Hydroxy-2,3,4,5-tetrahydrodipicolinate + NADPH + H+ (R04199, EC 1.17.1.8). Catalysed by 4-hydroxy-tetrahydrodipicolinate reductase: C3943_08660.

Other genes on the map
  C3943_06435: aspartate-semialdehyde dehydrogenase [K00133; EC 1.2.1.11]

This pathway is Monobactam biosynthesis - Lysinibacillus sp. B2A1.
KEGG pathway lyb00261
Class: Metabolism > Biosynthesis of other secondary metabolites
